Galactose metabolism - Arsenophonus nasoniae
KEGG pathway ans00052
Organism: Arsenophonus nasoniae (Prokaryotes > Bacteria > Enterobacteria > Arsenophonus)
Genes are placed on KEGG's reference pathway by orthology. The organism may not use every step.
Class: Metabolism > Carbohydrate metabolism

## Reactions
  UDP-alpha-D-galactose <=> UDP-glucose. UDP-glucose <=> UDP-alpha-D-galactose (R00291, EC 5.1.3.2). Catalysed by UDP-glucose 4-epimerase: galE (ArsFIN_30770).
  D-Tagatose 6-phosphate <=> D-Tagatose 1,6-bisphosphate. D-Tagatose 6-phosphate + ATP <=> D-Tagatose 1,6-bisphosphate + ADP (R03236, EC 2.7.1.11). Catalysed by 6-phosphofructokinase 1: pfkA (ArsFIN_07930).
  D-Tagatose 1,6-bisphosphate <=> Glycerone phosphate + D-Glyceraldehyde 3-phosphate (R01069, EC 4.1.2.40). Catalysed by tagatose 1,6-diphosphate aldolase GatY/KbaY: gatY (ArsFIN_31360); D-tagatose-1,6-bisphosphate aldolase subunit GatZ/KbaZ: kbaZ (ArsFIN_31250).
  D-Tagatose 6-phosphate <=> D-Tagatose 1,6-bisphosphate. CTP + D-Tagatose 6-phosphate <=> CDP + D-Tagatose 1,6-bisphosphate (R03237, EC 2.7.1.11). Catalysed by 6-phosphofructokinase 1: pfkA.
  D-Tagatose 6-phosphate <=> D-Tagatose 1,6-bisphosphate. UTP + D-Tagatose 6-phosphate <=> UDP + D-Tagatose 1,6-bisphosphate (R03238, EC 2.7.1.11). Catalysed by 6-phosphofructokinase 1: pfkA.
  D-Tagatose 6-phosphate <=> D-Tagatose 1,6-bisphosphate. ITP + D-Tagatose 6-phosphate <=> IDP + D-Tagatose 1,6-bisphosphate (R03239, EC 2.7.1.11). Catalysed by 6-phosphofructokinase 1: pfkA.
  D-Glucose 1-phosphate <=> UDP-glucose. UTP + D-Glucose 1-phosphate <=> Diphosphate + UDP-glucose (R00289, EC 2.7.7.9). Catalysed by UTP--glucose-1-phosphate uridylyltransferase: galU (ArsFIN_19960).
  D-Glucose 1-phosphate <=> alpha-D-Glucose 6-phosphate (R00959, EC 5.4.2.2). Catalysed by phosphoglucomutase: pgm (ArsFIN_12090).
  N-Acetyl-D-galactosamine => N-Acetyl-D-galactosamine 6-phosphate. N-Acetyl-D-galactosamine + Protein N(pi)-phospho-L-histidine <=> N-Acetyl-D-galactosamine 6-phosphate + Protein histidine (R08366, EC 2.7.1.-). Catalysed by N-acetylgalactosamine PTS system EIIA component: manX_2 (ArsFIN_31350); N-acetylgalactosamine PTS system EIIB component: sorB (ArsFIN_31290); N-acetylgalactosamine PTS system EIIC component: agaC (ArsFIN_31300); N-acetylgalactosamine PTS system EIID component: manZ_2 (ArsFIN_31340).
  D-Galactosamine => D-Galactosamine 6-phosphate. D-Galactosamine + Protein N(pi)-phospho-L-histidine <=> D-Galactosamine 6-phosphate + Protein histidine (R08367, EC 2.7.1.-). Catalysed by N-acetylgalactosamine PTS system EIIA component: manX_2.
